CTP biosynthesis via de novo pathway in Nocardia wallacei

Class: Pyrimidine metabolism. Proteins placed by automatic annotation (unreviewed entries).

Sub-pathway: UDP from UMP (UMPK route)
Step 1 of 1: UMP kinase (EC 2.7.4.22). Genes: pyrH (NWFMUON74_21810, A0A7G1KKB9)
  UMP + ATP = UDP + ADP [RHEA:24400]

Sub-pathway: CTP from UDP
Step 2 of 2: CTP synthase (glutamine hydrolyzing) (EC 6.3.4.2). Genes: pyrG (NWFMUON74_45840, A0A7G1KNJ4)
  UTP + L-glutamine + ATP + H2O = CTP + L-glutamate + ADP + phosphate + 2 H(+) [RHEA:26426]
  UTP + NH4(+) + ATP = CTP + ADP + phosphate + 2 H(+) [RHEA:16597]
  L-glutamine + H2O = L-glutamate + NH4(+) [RHEA:15889]
